Pantothenate and CoA biosynthesis - Xenopus tropicalis (tropical clawed frog)
KEGG pathway xtr00770
Organism: Xenopus tropicalis (tropical clawed frog) (Eukaryotes > Animals > Amphibians > Anura)
The steps and any description are KEGG's general ones. This genome's genes are matched to them by orthology.
Class: Metabolism > Metabolism of cofactors and vitamins

## Coenzyme A biosynthesis, pantothenate => CoA (module M00120, complete in this genome)
(1) Pantothenate => D-4'-Phosphopantothenate. ATP + Pantothenate <=> ADP + D-4'-Phosphopantothenate (R03018, EC 2.7.1.33). Catalysed by type II pantothenate kinase: pank3 (100135204), pank1 (100485781), pank2 (100487302).
(2) D-4'-Phosphopantothenate => (R)-4'-Phosphopantothenoyl-L-cysteine. ATP + D-4'-Phosphopantothenate + L-Cysteine <=> AMP + Diphosphate + (R)-4'-Phosphopantothenoyl-L-cysteine (R04230, EC 6.3.2.51). Catalysed by phosphopantothenate---cysteine ligase (ATP): ppcs (780088).
(3) (R)-4'-Phosphopantothenoyl-L-cysteine => Pantetheine 4'-phosphate. (R)-4'-Phosphopantothenoyl-L-cysteine <=> Pantetheine 4'-phosphate + CO2 (R03269, EC 4.1.1.36). Catalysed by phosphopantothenoylcysteine decarboxylase: ppcdc (100495698).
(4) Pantetheine 4'-phosphate <=> Dephospho-CoA. ATP + Pantetheine 4'-phosphate <=> Diphosphate + Dephospho-CoA (R03035, EC 2.7.7.3). Catalysed by phosphopantetheine adenylyltransferase / dephospho-CoA kinase: coasy (100490454).
(5) Dephospho-CoA => CoA. ATP + Dephospho-CoA <=> ADP + CoA (R00130, EC 2.7.1.24). Catalysed by phosphopantetheine adenylyltransferase / dephospho-CoA kinase: coasy.

## Pyrimidine degradation, uracil => beta-alanine, thymine => 3-aminoisobutanoate (module M00046, complete in this genome)
(1) Uracil <=> 5,6-Dihydrouracil. 5,6-Dihydrouracil + NADP+ <=> Uracil + NADPH + H+ (R00978, EC 1.3.1.2). Catalysed by dihydropyrimidine dehydrogenase (NADP+): dpyd (734021).
(2) 5,6-Dihydrouracil => 3-Ureidopropionate. 5,6-Dihydrouracil + H2O <=> 3-Ureidopropionate (R02269, EC 3.5.2.2). Catalysed by dihydropyrimidinase: dpys (100491365).
(3) 3-Ureidopropionate => beta-Alanine. 3-Ureidopropionate + H2O <=> beta-Alanine + CO2 + Ammonia (R00905, EC 3.5.1.6). Catalysed by beta-ureidopropionase: upb1 (100145317).
(4) New starting compound: Thymine => (R)-5,6-Dihydrothymine. (R)-5,6-Dihydrothymine + NADP+ <=> Thymine + NADPH + H+ (R01415, EC 1.3.1.2). Catalysed by dihydropyrimidine dehydrogenase (NADP+): dpyd.
(5) (R)-5,6-Dihydrothymine => (R)-3-Ureidoisobutyrate. (R)-5,6-Dihydrothymine + H2O <=> (R)-3-Ureidoisobutyrate (R03055, EC 3.5.2.2). Catalysed by dihydropyrimidinase: dpys.
(6) (R)-3-Ureidoisobutyrate => (R)-3-Amino-2-methylpropanoate. (R)-3-Ureidoisobutyrate + H2O <=> (R)-3-Amino-2-methylpropanoate + CO2 + Ammonia (R04666, EC 3.5.1.6). Catalysed by beta-ureidopropionase: upb1.

## Further reactions
* L-Valine <=> 3-Methyl-2-oxobutanoic acid. L-Valine + 2-Oxoglutarate <=> 3-Methyl-2-oxobutanoic acid + L-Glutamate (R01214, EC 2.6.1.42). Catalysed by branched-chain amino acid aminotransferase: bcat1 (100124778), bcat2 (448409).
* L-Aspartate => beta-Alanine. L-Aspartate <=> beta-Alanine + CO2 (R00489, EC 4.1.1.11). Catalysed by sulfinoalanine decarboxylase / aspartate 1-decarboxylase: csad (100486477), gadl1 (733871).
* 3-Aminopropanal => beta-Alanine. 3-Aminopropanal + NAD+ + H2O <=> beta-Alanine + NADH + H+ (R00904, EC 1.2.1.3). Catalysed by aldehyde dehydrogenase (NAD+): aldh1b1 (100498540), aldh2 (448267), aldh3a2 (549291), aldh16a1 (733905).
* Pantetheine 4'-phosphate <=> Dephospho-CoA. Dephospho-CoA + H2O <=> Pantetheine 4'-phosphate + AMP (R03036, EC 3.6.1.9). Catalysed by ectonucleotide pyrophosphatase/phosphodiesterase family member 1/3: enpp1 (100422807), enpp3 (100422808).
* CoA + Apo-[acyl-carrier protein] => Acyl-carrier protein + Adenosine 3',5'-bisphosphate. CoA + Apo-[acyl-carrier protein] <=> Adenosine 3',5'-bisphosphate + Acyl-carrier protein (R01625, EC 2.7.8.-). Catalysed by 4'-phosphopantetheinyl transferase: aasdhppt (100145738).
* Pantetheine => Pantetheine 4'-phosphate. ATP + Pantetheine <=> ADP + Pantetheine 4'-phosphate (R02971, EC 2.7.1.33). Catalysed by type II pantothenate kinase: pank3, pank1, pank2.
* Pantetheine => Pantothenate. Pantetheine + H2O <=> Pantothenate + Cysteamine (R02973, EC 3.5.1.92). Catalysed by pantetheine hydrolase: vnn2 (496642), vnn1 (496713).
* N-((R)-Pantothenoyl)-L-cysteine => (R)-4'-Phosphopantothenoyl-L-cysteine. ATP + N-((R)-Pantothenoyl)-L-cysteine <=> ADP + (R)-4'-Phosphopantothenoyl-L-cysteine (R04391, EC 2.7.1.33). Catalysed by type II pantothenate kinase: pank3, pank1, pank2.

## Modules complete in this genome
* Pyrimidine degradation, uracil => beta-alanine, thymine => 3-aminoisobutanoate (M00046)
* Coenzyme A biosynthesis, pantothenate => CoA (M00120)
